A KEGG organism pathway
Organism: Glycocaulis alkaliphilus (Prokaryotes > Bacteria > Alphaproteobacteria > Glycocaulis)
Genes are placed on KEGG's reference pathway by orthology. The organism may not use every step.
Only part of this genome's gene assignments is listed here.

[Reaction sequence 1]
1. Sulfate <=> Adenylyl sulfate. ATP + Sulfate <=> Diphosphate + Adenylyl sulfate (R00529, EC 2.7.7.4). Catalysed by bifunctional enzyme CysN/CysC: X907_0578, X907_2153; sulfate adenylyltransferase subunit 2: X907_0579, X907_2152.
2. Adenylyl sulfate => 3'-Phosphoadenylyl sulfate. ATP + Adenylyl sulfate <=> ADP + 3'-Phosphoadenylyl sulfate (R00509, EC 2.7.1.25). Catalysed by bifunctional enzyme CysN/CysC: X907_0578, X907_2153.
3. 3'-Phosphoadenylyl sulfate => Sulfite. Thioredoxin + 3'-Phosphoadenylyl sulfate <=> Thioredoxin disulfide + Sulfite + Adenosine 3',5'-bisphosphate (R02021, EC 1.8.4.8). Catalysed by phosphoadenosine phosphosulfate reductase: X907_1913.
4. Sulfite <=> Hydrogen sulfide. Hydrogen sulfide + 3 NADP+ + 3 H2O <=> Sulfite + 3 NADPH + 3 H+ (R00858, EC 1.8.1.2). Catalysed by sulfite reductase (NADPH) flavoprotein alpha-component: X907_1509; sulfite reductase (NADPH) hemoprotein beta-component: X907_1912.

[Reaction sequence 2]
1. L-Serine => O-Acetyl-L-serine. L-Serine + Acetyl-CoA <=> O-Acetyl-L-serine + CoA (R00586, EC 2.3.1.30). Catalysed by serine O-acetyltransferase: X907_1030.
2. O-Acetyl-L-serine + Hydrogen sulfide => L-Cysteine. O-Acetyl-L-serine + Hydrogen sulfide <=> L-Cysteine + Acetate (R00897, EC 2.5.1.47). Catalysed by cysteine synthase: X907_1649, X907_1914.

[Reaction sequence 3 (genes listed for only part of it)]
1. S,S-Dimethyl-beta-propiothetin => 3-(Methylthio)propanoate. Reaction R10333.
2. 3-(Methylthio)propanoate => 3-(Methylthio)propanoyl-CoA. ATP + 3-(Methylthio)propanoate + CoA <=> AMP + Diphosphate + 3-(Methylthio)propanoyl-CoA (R10820, EC 6.2.1.44). Catalysed by 3-(methylthio)propionyl---CoA ligase: X907_1566, X907_1706.
3. 3-(Methylthio)propanoyl-CoA => 3-(Methylthio)acryloyl-CoA. 3-(Methylthio)propanoyl-CoA + Acceptor <=> 3-(Methylthio)acryloyl-CoA + Reduced acceptor (R11130, EC 1.3.99.41). Catalysed by 3-(methylsulfanyl)propanoyl-CoA dehydrogenase: X907_1986, X907_2251.
4. 3-(Methylthio)acryloyl-CoA => Methanethiol + Acetaldehyde. Reaction R10936.

[Further reactions]
  3'-Phosphoadenylyl sulfate => Adenylyl sulfate. 3'-Phosphoadenylyl sulfate + H2O <=> Adenylyl sulfate + Orthophosphate (R00508, EC 3.1.3.7). Catalysed by 3'(2'), 5'-bisphosphate nucleotidase: X907_0580, X907_2359.
  O-Succinyl-L-homoserine + Hydrogen sulfide => Succinate + L-Homocysteine. O-Succinyl-L-homoserine + Hydrogen sulfide <=> L-Homocysteine + Succinate (R01288, EC 2.5.1.48). Catalysed by cystathionine gamma-synthase: X907_0491, X907_0529.
  Hydrogen sulfide => Polysulfide. n Hydrogen sulfide + n Quinone <=> Polysulfide + n Hydroquinone (R10152, EC 1.8.5.4). Catalysed by sulfide:quinone oxidoreductase: X907_0682.
  Thiosulfate => Sulfite. Thiosulfate + Cyanide ion <=> Sulfite + Thiocyanate (R01931, EC 2.8.1.1). Catalysed by thiosulfate/3-mercaptopyruvate sulfurtransferase: X907_1014.
  L-Homoserine => O-Succinyl-L-homoserine. Succinyl-CoA + L-Homoserine <=> CoA + O-Succinyl-L-homoserine (R01777, EC 2.3.1.46). Catalysed by homoserine O-acetyltransferase/O-succinyltransferase: X907_0490, X907_0528.

Name of this pathway: Sulfur metabolism - Glycocaulis alkaliphilus
KEGG pathway gak00920
Class: Metabolism > Energy metabolism

[Modules complete in this genome]
  Cysteine biosynthesis, serine => cysteine (M00021)
  Assimilatory sulfate reduction, sulfate => H2S (M00176)
